Organism: Helianthus annuus
Source: MapMan bin assignment (PLAZA 5.0)

Genes assigned to this bin (2):
- HanXRQChr09g0256061
- HanXRQChr10g0282441

MapMan bin: Protein biosynthesis > organelle machinery > translation termination > ribosome recycling factor (RRF)
Identifier: 17.7.5.3
Parent bin: Protein biosynthesis > organelle machinery > translation termination
